Organism: Kozakia baliensis. Proteins placed by automatic annotation (unreviewed entries).

Sub-pathway: D-ribose 5-phosphate from beta-D-ribopyranose
Step 2 of 2: ribokinase (EC 2.7.1.15). Genes: rbsK (A0U89_12005, A0A1D8UVR3)
  D-ribose + ATP = D-ribose 5-phosphate + ADP + H(+) [RHEA:13697]

Not placed at a step:
Member: deoxyribokinase (EC 2.7.1.229). Genes: deoK (A0U89_01080, A0A1D8UWK1)
  2-deoxy-D-ribose + ATP = 2-deoxy-D-ribose 5-phosphate + ADP + H(+) [RHEA:30871]

Pathway: D-ribose degradation (carbohydrate metabolism) in Kozakia baliensis.
